Ligases: forming carbon-nitrogen bonds (EC 6.3) in the metabolic network seed_Seed190304_1 of Fusobacterium nucleatum subsp. nucleatum (strain ATCC 25586 / DSM 15643 / BCRC 10681 / CIP 101130 / JCM 8532 / KCTC 2640 / LMG 13131 / VPI 4355)

- L-Glutamate:ammonia ligase (ADP-forming) (rxn00187): ATP + NH4(+) + L-glutamate => ADP + H(+) + L-glutamine + phosphate [cytoplasm]. EC 6.3.1.2
- (R)-4'-Phosphopantothenate:L-cysteine ligase (rxn12512): ATP + (R)-4'-phosphopantothenate + L-cysteine => diphosphate + AMP + H(+) + N-[(R)-4-phosphopantothenoyl]-L-cysteine [cytoplasm]. Genes: peg.1287. EC 6.3.2.51, 6.3.2.5
- 2-(Formamido)-N1-(5-phosphoribosyl)acetamidine cyclo-ligase (ADP-forming) (rxn02937): 5-amino-1-(5-phospho-beta-D-ribosyl)imidazole + ADP + H(+) + phosphate <=> 2-formamido-N(1)-(5-O-phospho-beta-D-ribosyl)acetamidine + ATP [cytoplasm]. Genes: peg.1562. EC 6.3.3.1
- 10-Formyltetrahydrofolate:L-glutamate ligase (ADP-forming) (rxn01210): (6R)-10-formyltetrahydrofolate + ATP + 2 H(+) + L-glutamate => ADP + (6R)-10-Formyltetrahydropteroyldiglutamate + phosphate [cytoplasm]. Genes: peg.1590. EC 6.3.2.12, 6.3.2.17
- 7,8-dihydropteroate:L-glutamate ligase (ADP-forming) (rxn01603): ATP + 7,8-dihydropteroate + L-glutamate => ADP + H(+) + 7,8-dihydrofolate + phosphate [cytoplasm]. Genes: peg.1590. EC 6.3.2.17, 6.3.2.12
- Tetrahydrofolate:L-glutamate gamma-ligase (ADP-forming) (rxn00689): (6S)-5,6,7,8-tetrahydrofolate + ATP + 2 H(+) + L-glutamate => tetrahydrofolyl-poly(glutamic acid) macromolecule + ADP + phosphate [cytoplasm]. Genes: peg.1590. EC 6.3.2.17
- UDP-N-acetylmuramoyl-L-alanyl-D-glutamyl-meso-2,6-diaminoheptanedioate:D-alanyl-D-alanine ligase(ADP-forming) (rxn03164): D-alanyl-D-alanine + ATP + UDP-N-acetyl-alpha-D-muramoyl-L-alanyl-gamma-D-glutamyl-meso-2,6-diaminopimelate => ADP + UDP-N-acetylmuramoyl-L-alanyl-D-glutamyl-6-carboxy-L-lysyl-D-alanyl- D-alanine + phosphate [cytoplasm]. Genes: peg.2034. EC 6.3.2.10
- UDP-N-acetylmuramate:L-alanine ligase (ADP-forming) (rxn02286): L-alanine + UDP-N-acetyl-alpha-D-muramate + ATP => ADP + H(+) + UDP-N-acetyl-alpha-D-muramoyl-L-alanine + phosphate [cytoplasm]. Genes: peg.2029. EC 6.3.2.8
- biotin-carboxyl-carrier-protein:carbon-dioxide ligase (ADP-forming) (rxn06672): hydrogencarbonate + ATP + Holo-[carboxylase] <=> ADP + Carboxybiotin-carboxyl-carrier protein + phosphate [cytoplasm]. Genes: peg.400. EC 6.3.4.14
- 5-Formyltetrahydrofolate cyclo-ligase (ADP-forming) (rxn01653): (6S)-5-formyl-5,6,7,8-tetrahydrofolate + ATP => ADP + (6R)-5,10-methenyltetrahydrofolate + phosphate [cytoplasm]. Genes: peg.1478. EC 6.3.3.2
- 5'-Phosphoribosylformylglycinamide:L-glutamine amido-ligase (ADP-forming) (rxn03084): N(2)-formyl-N(1)-(5-phospho-beta-D-ribosyl)glycinamide + ATP + L-glutamine + H2O => ADP + 2-formamido-N(1)-(5-O-phospho-beta-D-ribosyl)acetamidine + H(+) + L-glutamate + phosphate [cytoplasm]. Genes: peg.1566. EC 6.3.5.3
- Xanthosine-5'-phosphate:L-glutamine amido-ligase (AMP-forming) (rxn00917): XMP + ATP + L-glutamine + H2O => GMP + diphosphate + AMP + 2 H(+) + L-glutamate [cytoplasm]. Genes: peg.2017. EC 6.3.5.2
- deamido-NAD+:ammonia ligase (AMP-forming) (rxn00138): deamido-NAD(+) + ATP + NH4(+) => diphosphate + NAD(+) + AMP + H(+) [cytoplasm]. Genes: peg.1778. EC 6.3.1.5
- (R)-4'-Phosphopantothenate:L-cysteine ligase (rxn09177): CTP + (R)-4'-phosphopantothenate + L-cysteine => CMP + diphosphate + H(+) + N-[(R)-4-phosphopantothenoyl]-L-cysteine [cytoplasm]. Genes: peg.1287. EC 6.3.2.5
- 5-Phospho-D-ribosylamine:glycine ligase (ADP-forming) (rxn02895): 5-phospho-beta-D-ribosylamine + ATP + glycine => N(1)-(5-phospho-beta-D-ribosyl)glycinamide + ADP + H(+) + phosphate [cytoplasm]. Genes: peg.1557. EC 6.3.4.13
- UTP:ammonia ligase (ADP-forming) (rxn00410): UTP + ATP + NH4(+) <=> CTP + ADP + 2 H(+) + phosphate [cytoplasm]. EC 6.3.4.2
- D-alanine:D-alanine ligase (ADP-forming) (rxn00851): 2 D-alanine + ATP => ADP + D-alanyl-D-alanine + H(+) + phosphate [cytoplasm]. Genes: peg.2027. EC 6.3.2.4
- biotin:CoA ligase (AMP-forming) (rxn00792): biotinyl-5'-AMP + diphosphate => ATP + biotin + H(+) [cytoplasm]. Genes: peg.400. EC 6.3.4.15, 6.3.4.10, 6.3.4.11, 6.3.4.9
- Formate:tetrahydrofolate ligase (ADP-forming) (rxn00690): (6S)-5,6,7,8-tetrahydrofolate + ATP + formate <=> ADP + (6R)-10-formyltetrahydrofolate + phosphate [cytoplasm]. Genes: peg.546. EC 6.3.4.3
- UDP-N-acetylmuramoyl-L-alanyl-D-glutamate:(L)-meso-2,6-diaminoheptanedioate gamma-ligase (ADP-forming) (rxn02011): ATP + UDP-N-acetyl-alpha-D-muramoyl-L-alanyl-D-glutamate + meso-2,6-diaminopimelate => ADP + UDP-N-acetyl-alpha-D-muramoyl-L-alanyl-gamma-D-glutamyl-meso-2,6-diaminopimelate + H(+) + phosphate [cytoplasm]. Genes: peg.1801. EC 6.3.2.13
- cobyrinate:L-glutamine amido-ligase (ADP-forming) (rxn06979): 2 ADP + Cob(II)yrinate diamide + 3 H(+) + 2 L-glutamate + 2 phosphate <=> 2 ATP + cob(II)yrinate + 2 L-glutamine + 2 H2O [cytoplasm]. Genes: peg.1548. EC 6.3.5.11
- UDP-N-acetylmuramoyl-L-alanine:D-glutamate ligase(ADP-forming) (rxn02008): ATP + D-glutamate + UDP-N-acetyl-alpha-D-muramoyl-L-alanine => ADP + UDP-N-acetyl-alpha-D-muramoyl-L-alanyl-D-glutamate + H(+) + phosphate [cytoplasm]. Genes: peg.2031. EC 6.3.2.9
- R05225 (rxn03540): 4 ADP + adenosylcob(III)yrate + 4 H(+) + 4 L-glutamate + 4 phosphate <=> 4 ATP + adenosylcob(III)yrinate a,c-diamide + 4 L-glutamine + 4 H2O [cytoplasm]. Genes: peg.1553 or peg.534. EC 6.3.5.10
- adenosylcobyric acid:(R)-1-aminopropan-2-ol ligase (ADP-forming) (rxn05054): (R)-1-aminopropan-2-ol + ATP + adenosylcob(III)yrate <=> ADP + adenosylcob(III)inamide + H(+) + phosphate [cytoplasm]. Genes: peg.1551. EC 6.3.1.10
- adenosylcobyric acid:(R)-1-aminopropan-2-yl phosphate ligase (rxn04384): ADP + adenosylcob(III)inamide phosphate + H(+) + phosphate <=> (R)-1-aminopropan-2-yl phosphate + ATP + adenosylcob(III)yrate [cytoplasm]. Genes: peg.1551. EC 6.3.1.10
- 1-(5-Phosphoribosyl)-5-amino-4-carboxyimidazole:L-aspartate ligase (ADP-forming) (rxn03147): L-aspartate + ATP + 5-amino-1-(5-phospho-D-ribosyl)imidazole-4-carboxylate => (2S)-2-[5-amino-1-(5-phospho-beta-D-ribosyl)imidazole-4-carboxamido]succinate + ADP + 2 H(+) + phosphate [cytoplasm]. Genes: peg.1564. EC 6.3.2.6
- IMP:L-aspartate ligase (GDP-forming) (rxn00838): IMP + GTP + L-aspartate + 2 H(+) => GDP + N6-(1,2-Dicarboxyethyl)-AMP + phosphate [cytoplasm]. Genes: peg.100. EC 6.3.4.4
- L-aspartate:ammonia ligase (AMP-forming) (rxn00340): L-aspartate + ATP + NH4(+) => L-asparagine + diphosphate + AMP + H(+) [cytoplasm]. Genes: peg.1352. EC 6.3.1.1
- hydrogen-carbonate:L-glutamine amido-ligase (ADP-forming, carbamate-phosphorylating) (rxn00414): hydrogencarbonate + 2 ATP + L-glutamine + H2O => 2 ADP + carbamoyl phosphate + 2 H(+) + L-glutamate + phosphate [cytoplasm]. Genes: peg.1004 and peg.1005. EC 6.3.5.5, 6.3.4.16
- 7,8-Diaminononanoate:carbon-dioxide cyclo-ligase (rxn02277): (7R,8S)-7,8-diammoniononanoate + ATP + CO2 => (4R,5S)-dethiobiotin + ADP + 3 H(+) + phosphate [cytoplasm]. Genes: peg.1577. EC 6.3.3.3
